Regulon: glysoja_031104 targets
Species: Glycine soja
Database: PlantRegMap
Method: promoter motif matches that lie in conserved elements or pass the FunTFBS conservation filter

Targets with a functional binding site (FunTFBS) (20):
glysoja_003520 glysoja_010117 glysoja_010852 glysoja_014873 glysoja_016155 glysoja_019466 glysoja_021651 glysoja_023089 glysoja_027428 glysoja_029518 glysoja_030050 glysoja_031665 glysoja_033655 glysoja_033972 glysoja_034199 glysoja_037900 glysoja_038415 glysoja_044326 glysoja_048125 glysoja_049161

Targets with a motif in a conserved element (26):
glysoja_000515 glysoja_001244 glysoja_001462 glysoja_005079 glysoja_006684 glysoja_009832 glysoja_017295 glysoja_020323 glysoja_021756 glysoja_023122 glysoja_023573 glysoja_026146 glysoja_027083 glysoja_028607 glysoja_030251 glysoja_031350 glysoja_031503 glysoja_035081 glysoja_041525 glysoja_043494 glysoja_043922 glysoja_045030 glysoja_047191 glysoja_047661 glysoja_049501
glysoja_050162
